One subsystem of AGORA2 Microbacterium gubbeenense DSM 15944, a genome-scale metabolic model of Microbacterium gubbeenense DSM 15944, version 2.01: 15 reactions and 16 genes.
Reactions are grouped by the subsystem they have in other AGORA2 strains.

- Aminoacetaldehyde + H2O + NAD+ <=> Glycine + 2 H+ + NADH in the cytoplasm. aldehyde dehydrogenase (aminoacetaldehyde, nad[c]) (EC 1.2.1.3), encoded by g.207197.CDS.2134 or g.207197.CDS.1196 or g.207197.CDS.2206.
- Acetyl-CoA + Carboxybiotin-carboxyl-carrier protein => Holocarboxylase (biotin covalent bound to Lys residue of apoC) + Malonyl-CoA in the cytoplasm. Acetyl-CoA:carbon-dioxide ligase (ADP-forming) (EC 6.4.1.2), encoded by g.207197.CDS.1111 and g.207197.CDS.1111.
- CO2 + NADH + Succinyl-CoA => 2-Oxoglutarate + CoA + NAD+ in the cytoplasm. 2-Oxogluterate synthase (EC 1.2.4.2, 1.8.1.4, 2.3.1.61), encoded by g.207197.CDS.1765 or g.207197.CDS.1765.
- D-Glyceraldehyde + H+ + NADH <=> Glycerol + NAD+ in the cytoplasm. alcohol dehydrogenase (glycerol) (EC 1.1.1.1), encoded by g.207197.CDS.2280 or g.207197.CDS.206.
- 2 Ferricytochrome c + D-lactate => 2 Ferrocytochrome C + 2 H+ + Pyruvate in the cytoplasm. D-Lactate dehydrogenase irreversible (EC 1.1.2.4, 1.1.2.5), encoded by g.207197.CDS.2128.
- D-lactate + NAD+ <=> H+ + NADH + Pyruvate in the cytoplasm. D-Lactate Dehydrogenase (EC 1.1.1.28), encoded by g.207197.CDS.2128 or g.207197.CDS.2128.
- H2O + Pyruvate + Ubiquinone-8 => Acetate + CO2 + Ubiquinol-8 in the cytoplasm. pyruvate oxidase (EC 1.2.2.2), encoded by g.207197.CDS.1750.
- Acetate + ATP <=> Acetyl phosphate + ADP in the cytoplasm. acetate kinase (EC 2.7.2.1), encoded by g.207197.CDS.112.
- Acetyl-CoA + phosphate <=> Acetyl phosphate + CoA in the cytoplasm. phosphotransacetylase (EC 2.3.1.8), encoded by g.207197.CDS.911.
- H2O + (S)-lactaldehyde + NAD+ => 2 H+ + L-lactate + NADH in the cytoplasm. Lactaldehyde Dehydrogenase (EC 1.2.1.22), encoded by (g.207197.CDS.2085 or g.207197.CDS.2829) and (g.207197.CDS.2085 or g.207197.CDS.2829).
- L-lactate => Acetaldehyde + Formate in the cytoplasm. S lactate acetaldehyde lyase formate forming, encoded by g.207197.CDS.2309.
- 2 Ferricytochrome c + L-lactate => 2 Ferrocytochrome C + 2 H+ + Pyruvate in the cytoplasm. L-Lactate dehydrogenase, irreversible, encoded by g.207197.CDS.2757 or g.207197.CDS.580.
- L-lactate + Ubiquinone-8 => Pyruvate + Ubiquinol-8 in the cytoplasm. L-Lactate dehydrogenase (ubiquinone) (EC 1.1.2.3), encoded by g.207197.CDS.580 or g.207197.CDS.2757.
- L-lactate + Menaquinone 8 => Menaquinol 8 + Pyruvate in the cytoplasm. L-Lactate dehydrogenase (menaquinone) (EC 1.1.2.3), encoded by g.207197.CDS.2757 or g.207197.CDS.580.
- D-lactate + Ubiquinone-8 => Pyruvate + Ubiquinol-8 in the cytoplasm. D-lactate dehydrogenase (EC 1.1.2.4), encoded by g.207197.CDS.2128.

Genes: g.207197.CDS.2134, g.207197.CDS.1196, g.207197.CDS.2206, g.207197.CDS.1111, g.207197.CDS.112, g.207197.CDS.1765, g.207197.CDS.2280, g.207197.CDS.206, g.207197.CDS.2128, g.207197.CDS.2309, g.207197.CDS.2085, g.207197.CDS.2829, g.207197.CDS.2757, g.207197.CDS.580, g.207197.CDS.1750, g.207197.CDS.911

Subsystem: Pyruvate metabolism